AGORA2 Staphylococcus haemolyticus R1P1: Phenylpropanoid biosynthesis
Organism: Staphylococcus haemolyticus R1P1
4 reactions and 2 genes.

1. Coniferyl aldehyde:NADP oxidoreductase (CALDHOR)
   Coniferaldehyde + H2O + NADP+ <-> Ferulate + 2 H+ + NADPH  (cytosol)
   Genes: hemA [WP_016930841.1] or O5S_RS0103705

2. Coniferyl aldehyde:NAD oxidoreductase (CALDOR)
   Coniferaldehyde + H2O + NAD+ <-> Ferulate + 2 H+ + NADH  (cytosol)
   Genes: O5S_RS0103705 or hemA [WP_016930841.1]

3. sinapoyl aldehyde:NADP oxidoreductase (SALDOR)
   H2O + NADP+ + Sinapaldehyde <-> 2 H+ + NADPH + Sinapate  (cytosol)
   Genes: hemA [WP_016930841.1] or O5S_RS0103705

4. sinapoyl aldehyde:NAD oxidoreductase (SPLALDOR)
   H2O + NAD+ + Sinapaldehyde <-> 2 H+ + NADH + Sinapate  (cytosol)
   Genes: O5S_RS0103705 or hemA [WP_016930841.1]

Genes: hemA, O5S_RS0103705